Hydrogen sulfide biosynthesis in Rhizoctonia solani AG-1 IA

Class: Sulfur metabolism. Proteins placed by automatic annotation (unreviewed entries).

Sub-pathway: sulfite from sulfate
Step 1 of 3: sulfate adenylyltransferase (EC 2.7.7.4); adenylyl-sulfate kinase (EC 2.7.1.25). Genes: MET3 (AG1IA_03460, L8WWP3)
  sulfate + ATP + H(+) = adenosine 5'-phosphosulfate + diphosphate [RHEA:18133]
  adenosine 5'-phosphosulfate + ATP = 3'-phosphoadenylyl sulfate + ADP + H(+) [RHEA:24152]
Step 2 of 3: adenylyl-sulfate kinase (EC 2.7.1.25). Genes: AG1IA_05069 (L8WX29)
  adenosine 5'-phosphosulfate + ATP = 3'-phosphoadenylyl sulfate + ADP + H(+) [RHEA:24152]
